Pathway: Carbon fixation in photosynthetic organisms - Paraburkholderia ginsengisoli
KEGG pathway pgis00710
Organism: Paraburkholderia ginsengisoli (Prokaryotes > Bacteria > Betaproteobacteria > Paraburkholderia)
Projected from a reference pathway through KEGG orthologs, so not all of it need apply to this organism.
Class: Metabolism > Energy metabolism

Reductive pentose phosphate cycle (Calvin cycle) (module M00165, complete in this genome)
(1) CO2 + D-Ribulose 1,5-bisphosphate => 3-Phospho-D-glycerate. D-Ribulose 1,5-bisphosphate + CO2 + H2O <=> 2 3-Phospho-D-glycerate (R00024, EC 4.1.1.39). Catalysed by ribulose-bisphosphate carboxylase large chain: I6I06_22545; ribulose-bisphosphate carboxylase small chain: I6I06_22540.
(2) 3-Phospho-D-glycerate => 3-Phospho-D-glyceroyl phosphate. ATP + 3-Phospho-D-glycerate <=> ADP + 3-Phospho-D-glyceroyl phosphate (R01512, EC 2.7.2.3). Catalysed by phosphoglycerate kinase: I6I06_15025.
(3) 3-Phospho-D-glyceroyl phosphate => D-Glyceraldehyde 3-phosphate. D-Glyceraldehyde 3-phosphate + Orthophosphate + NAD+ <=> 3-Phospho-D-glyceroyl phosphate + NADH + H+ (R01061, EC 1.2.1.12). Catalysed by glyceraldehyde 3-phosphate dehydrogenase (phosphorylating): gap (I6I06_14475).
(4) D-Glyceraldehyde 3-phosphate <=> Glycerone phosphate (R01015, EC 5.3.1.1). Catalysed by triosephosphate isomerase (TIM): I6I06_06800.
(5) D-Glyceraldehyde 3-phosphate + Glycerone phosphate => D-Fructose 1,6-bisphosphate. D-Fructose 1,6-bisphosphate <=> Glycerone phosphate + D-Glyceraldehyde 3-phosphate (R01068, EC 4.1.2.13). Catalysed by fructose-bisphosphate aldolase, class I: I6I06_22980; fructose-bisphosphate aldolase, class II: I6I06_15035, I6I06_22515.
(6) D-Fructose 1,6-bisphosphate => D-Fructose 6-phosphate. D-Fructose 1,6-bisphosphate + H2O <=> D-Fructose 6-phosphate + Orthophosphate (R00762, EC 3.1.3.11). Catalysed by fructose-1,6-bisphosphatase I / sedoheptulose-1,7-bisphosphatase: I6I06_22530; fructose-1,6-bisphosphatase I: I6I06_16190.
(7) D-Fructose 6-phosphate + D-Glyceraldehyde 3-phosphate <=> D-Erythrose 4-phosphate + D-Xylulose 5-phosphate (R01067, EC 2.2.1.1). Catalysed by transketolase: tkt (I6I06_14470), I6I06_18555, I6I06_18560, tkt (I6I06_18735), I6I06_18755, I6I06_18760, tkt (I6I06_22520), tkt (I6I06_23135).
(8) D-Erythrose 4-phosphate + Glycerone phosphate => Sedoheptulose 1,7-bisphosphate. Sedoheptulose 1,7-bisphosphate <=> Glycerone phosphate + D-Erythrose 4-phosphate (R01829, EC 4.1.2.13). Catalysed by fructose-bisphosphate aldolase, class I: I6I06_22980; fructose-bisphosphate aldolase, class II: I6I06_15035, I6I06_22515.
(9) From the product of step 7: D-Erythrose 4-phosphate + D-Fructose 6-phosphate => Sedoheptulose 7-phosphate + D-Glyceraldehyde 3-phosphate. Sedoheptulose 7-phosphate + D-Glyceraldehyde 3-phosphate <=> D-Erythrose 4-phosphate + D-Fructose 6-phosphate (R08575, EC 2.2.1.2). Catalysed by transaldolase: tal (I6I06_07330).
(10) From the product of step 8: Sedoheptulose 1,7-bisphosphate => Sedoheptulose 7-phosphate. Sedoheptulose 1,7-bisphosphate + H2O <=> Sedoheptulose 7-phosphate + Orthophosphate (R01845, EC 3.1.3.11, 3.1.3.37). Catalysed by fructose-1,6-bisphosphatase I / sedoheptulose-1,7-bisphosphatase: I6I06_22530.
(11) Sedoheptulose 7-phosphate + D-Glyceraldehyde 3-phosphate <=> D-Ribose 5-phosphate + D-Xylulose 5-phosphate (R01641, EC 2.2.1.1). Catalysed by transketolase: tkt, I6I06_18555, I6I06_18560, I6I06_18755, I6I06_18760.
(12) D-Ribose 5-phosphate <=> D-Ribulose 5-phosphate (R01056, EC 5.3.1.6). Catalysed by ribose 5-phosphate isomerase A: rpiA (I6I06_05400).
(13) From the product of step 11: D-Xylulose 5-phosphate => D-Ribulose 5-phosphate. D-Ribulose 5-phosphate <=> D-Xylulose 5-phosphate (R01529, EC 5.1.3.1). Catalysed by ribulose-phosphate 3-epimerase: rpe (I6I06_13930), rpe (I6I06_22510).
(14) D-Ribulose 5-phosphate => D-Ribulose 1,5-bisphosphate. ATP + D-Ribulose 5-phosphate <=> ADP + D-Ribulose 1,5-bisphosphate (R01523, EC 2.7.1.19). Catalysed by phosphoribulokinase: I6I06_22525.

CAM (Crassulacean acid metabolism), dark (module M00168, complete in this genome)
(1) Phosphoenolpyruvate + CO2 => Oxaloacetate. Orthophosphate + Oxaloacetate <=> H2O + Phosphoenolpyruvate + CO2 (R00345, EC 4.1.1.31). Catalysed by phosphoenolpyruvate carboxylase: ppc (I6I06_07715).
(2) Oxaloacetate => (S)-Malate. (S)-Malate + NAD+ <=> Oxaloacetate + NADH + H+ (R00342, EC 1.1.1.37). Catalysed by malate dehydrogenase: I6I06_17205.

Further reactions
(S)-Malate <=> Pyruvate + CO2. (S)-Malate + NADP+ <=> Pyruvate + CO2 + NADPH + H+ (R00216, EC 1.1.1.40). Catalysed by malate dehydrogenase (oxaloacetate-decarboxylating)(NADP+): I6I06_12995, I6I06_14440.

Compounds on the reference map, across all species
H2O; CO2; Pyruvate; Oxaloacetate; L-Alanine; L-Aspartate; Phosphoenolpyruvate; D-Fructose 6-phosphate; Glycerone phosphate; D-Ribose 5-phosphate; D-Glyceraldehyde 3-phosphate; (S)-Malate; 3-Phospho-D-glycerate; D-Ribulose 5-phosphate; D-Xylulose 5-phosphate; 3-Phospho-D-glyceroyl phosphate; D-Erythrose 4-phosphate; D-Fructose 1,6-bisphosphate; Sedoheptulose 1,7-bisphosphate; D-Ribulose 1,5-bisphosphate; Sedoheptulose 7-phosphate

Modules complete in this genome
CAM (Crassulacean acid metabolism), dark (M00168)
Reductive pentose phosphate cycle (Calvin cycle) (M00165)

Related pathways
Glycolysis / Gluconeogenesis; Phenylalanine, tyrosine and tryptophan biosynthesis; Glyoxylate and dicarboxylate metabolism; Other carbon fixation pathways
